O-Antigen repeat unit biosynthesis - Thermus aquaticus
KEGG pathway taq00542
Organism: Thermus aquaticus (Prokaryotes > Bacteria > Deinococcota > Thermus)
Derived from the reference map by orthology, which does not show that the pathway is active here.
Class: Metabolism > Glycan biosynthesis and metabolism

Genes
- TO73_0621: undecaprenyl-phosphate N-acetylglucosaminyl 1-phosphate transferase [K02851; EC 2.7.8.33, 2.7.8.35]
